Insect hormone biosynthesis - Oncorhynchus masou masou (cherry salmon)
KEGG pathway omm00981
Organism: Oncorhynchus masou masou (cherry salmon) (Eukaryotes > Animals > Fishes > other Teleostei)
Genes are placed on KEGG's reference pathway by orthology. The organism may not use every step.
Class: Metabolism > Metabolism of terpenoids and polyketides

Reactions
2-trans,6-trans-Farnesal => Farnesoic acid. 2-trans,6-trans-Farnesal + NAD+ + H2O <=> Farnesoic acid + NADH + H+ (R08146, EC 1.2.1.3). Catalysed by aldehyde dehydrogenase (NAD+): 135514607, 135520438, 135522052, 135545657, 135546699, 135553206, 135553207, aldh16a1 (135555952).
Cholesterol => 7-Dehydrocholesterol. Cholesterol + Oxygen + NADH + H+ <=> 7-Dehydrocholesterol + NAD+ + 2 H2O (R11007, EC 1.14.19.21). Catalysed by cholesterol 7-desaturase: 135518636.
Cholesterol => 7-Dehydrocholesterol. Cholesterol + Oxygen + NADPH + H+ <=> 7-Dehydrocholesterol + NADP+ + 2 H2O (R11008, EC 1.14.19.21). Catalysed by cholesterol 7-desaturase: 135518636.
